Organism: Oceanicola D3, genome GCF_006351965.1 (Alphaproteobacteria); 10 of 10 orthologous groups of one pathway present.

- PyrB, Asparta (COG0540; Hte carbamoyltransferase, catalytic subunit): FHY55_RS00610 (WP_140012346.1, 313 aa)
- PyrC, Dihydroorotase (COG0418; EC 3.5.2.3): FHY55_RS13470 (WP_140014690.1, 349 aa)
  (S)-dihydroorotate + H2O = N-carbamoyl-L-aspartate + H(+)
- AllB, Dihydroorotase (COG0044; EC 3.5.2.3): FHY55_RS00585 (WP_140012341.1, 425 aa), FHY55_RS07700 (WP_140013630.1, 484 aa)
  (S)-dihydroorotate + H2O = N-carbamoyl-L-aspartate + H(+)
- PyrD, Dihydroorotate dehydrogenase (COG0167; EC 1.3.5.2): FHY55_RS03770 (WP_140012916.1, 352 aa), FHY55_RS07670 (WP_140013624.1, 434 aa)
  (S)-dihydroorotate + a quinone = orotate + a quinol
- PyrE, Orotate phosphoribosyltransferase (COG0461; EC 2.4.2.10): FHY55_RS13475 (WP_140014691.1, 225 aa)
  orotidine 5'-phosphate + diphosphate = orotate + 5-phospho-alpha-D-ribose 1-diphosphate
- PyrF, Orotidine-5'-phosphate decarboxylase (COG0284; EC 4.1.1.23): FHY55_RS20255 (WP_140015911.1, 243 aa)
  orotidine 5'-phosphate + H(+) = UMP + CO2
- Adk, Adenylate kinase (COG0563; EC 2.7.4.3): FHY55_RS02545 (WP_140012696.1, 193 aa), FHY55_RS15255 (WP_217524699.1, 94 aa), FHY55_RS17860 (WP_140015478.1, 230 aa)
  AMP + ATP = 2 ADP
- PyrH, Uridylate kinase (COG0528; EC 2.7.4.22): FHY55_RS10565 (WP_140014156.1, 245 aa)
  UMP + ATP = UDP + ADP
- Ndk, Nucleoside diphosphate kinase (COG0105; EC 2.7.4.6): FHY55_RS13160 (WP_140014633.1, 140 aa)
  (1) a ribonucleoside 5'-diphosphate + ATP = a ribonucleoside 5'-triphosphate + ADP. (2) a 2'-deoxyribonucleoside 5'-diphosphate + ATP = a 2'-deoxyribonucleoside 5'-triphosphate + ADP
- PyrG, CTP synthase (UTP-ammonia lyase) (COG0504; EC 6.3.4.2): FHY55_RS15580 (WP_140015064.1, 547 aa)
  UTP + L-glutamine + ATP + H2O = CTP + L-glutamate + ADP + phosphate + 2 H(+)

Pathway or system: Pyrimidine biosynthesis.
